KBase model GCF_000970285.1: Histidine metabolism
Organism: Methanosarcina horonobensis HB-1 = JCM 15518
11 reactions and 10 genes.
The model file names no subsystems; reactions are grouped by the subsystem or pathway that their identifiers have in BiGG, VMH, KEGG or MetaCyc, so a group may be only a fragment of its pathway.

reaction | equation | compartment | EC | gene rule | PMID
5-Amino-2-oxopentanoate:2-oxoglutarate aminotransferase | 2-Oxoglutarate + L-histidinol-phosphate <-> L-Glutamate + imidazole acetol-phosphate | cytosol | 2.6.1.9 | hisC | -
1-(5-phospho-D-ribosyl)-ATP:diphosphate phospho-alpha-D-ribosyl-transferase | ATP + PRPP -> PPi + H+ + Phosphoribosyl-ATP | cytosol | 2.4.2.17 | hisG | -
Phosphoribosyl-ATP pyrophosphohydrolase | H2O + Phosphoribosyl-ATP -> PPi + 2 H+ + Phosphoribosyl-AMP | cytosol | 3.6.1.31 | hisI and hisE | -
1-(5-phospho-D-ribosyl)-AMP 1,6-hydrolase | H2O + Phosphoribosyl-AMP <-> phosphoribosylformiminoaicar-phosphate | cytosol | 3.5.4.19 | hisI and hisE | -
N-(5'-Phospho-D-ribosylformimino)-5-amino-1- (5''-phospho-D-ribosyl)-4-imidazolecarboxamide ketol-isomerase | H+ + phosphoribosylformiminoaicar-phosphate <-> phosphoribulosylformimino-AICAR-phosphate | cytosol | 5.3.1.16 | hisA | -
Imidazole-glycerol-3-phosphate synthase | L-Glutamine + phosphoribulosylformimino-AICAR-phosphate -> L-Glutamate + 2 H+ + D-erythro-imidazol-glycerol-phosphate + AICAR | cytosol | 2.4.2.-, 4.1.3.-, 4.3.2.10 | hisH and hisF | -
D-erythro-1-(Imidazol-4-yl)glycerol 3-phosphate hydro-lyase | D-erythro-imidazol-glycerol-phosphate -> H2O + imidazole acetol-phosphate | cytosol | 4.2.1.19 | hisB | -
Imidazole acetaldehyde:NAD+ oxidoreductase | H2O + NAD + Imidazole acetaldehyde -> NADH + 2 H+ + 4-Imidazoleacetate | cytosol | 1.2.1.3 | MSHOH_RS08255 | -
L-Histidinol-phosphate phosphohydrolase | H2O + L-histidinol-phosphate -> Phosphate + L-Histidinol | cytosol | 3.1.3.15 | - | -
L-Histidinol:NAD+ oxidoreductase | NAD + L-Histidinol <-> NADH + H+ + L-Histidinal | cytosol | 1.1.1.23 | hisD | -
L-Histidinal:NAD+ oxidoreductase | H2O + NAD + L-Histidinal -> NADH + 2 H+ + L-Histidine | cytosol | 1.1.1.23 | hisD | -

Genes: hisC, hisG, hisD, hisI, hisE, hisA, hisH, hisF, MSHOH_RS08255, hisB